Dimethylallyl diphosphate biosynthesis in Bifidobacterium olomucense

Class: Isoprenoid biosynthesis. Proteins placed by automatic annotation (unreviewed entries).

Sub-pathway: dimethylallyl diphosphate from (2E)-4-hydroxy-3-methylbutenyl diphosphate
Step 1 of 1: 4-hydroxy-3-methylbut-2-enyl diphosphate reductase (EC 1.17.7.4). Genes: ispH (G1C97_0664, A0A7Y0EWH0)
  dimethylallyl diphosphate + 2 oxidized [2Fe-2S]-[ferredoxin] + H2O = (2E)-4-hydroxy-3-methylbut-2-enyl diphosphate + 2 reduced [2Fe-2S]-[ferredoxin] + 2 H(+) [RHEA:24825]
  isopentenyl diphosphate + 2 oxidized [2Fe-2S]-[ferredoxin] + H2O = (2E)-4-hydroxy-3-methylbut-2-enyl diphosphate + 2 reduced [2Fe-2S]-[ferredoxin] + 2 H(+) [RHEA:24488]
